L-ascorbate biosynthesis in Actinomadura soli

Class: Cofactor biosynthesis. Proteins placed by automatic annotation (unreviewed entries).

Other members. Genes: ETD83_04605 (A0A5C4JIW0)
